# RNA biosynthesis > transcriptional regulation > transcriptional repression > transcriptional repressor (TIE/SPL)

Organism: Chenopodium quinoa
Source: MapMan bin assignment (PLAZA 5.0)

Genes assigned to this bin (4):
AUR62010940, AUR62037870, AUR62041165, LOC110737776

Identifier: 15.5.51.4
Parent bin: RNA biosynthesis > transcriptional regulation > transcriptional repression
